# Protein modification > phosphorylation > CMGC protein kinase superfamily > CDK protein kinase families > protein kinase (CDKC)

Organism: Vaccinium macrocarpon
Source: MapMan bin assignment (PLAZA 5.0)

Genes assigned to this bin (1):
- vmacro14285

Identifier: 18.4.3.1.3
Parent bin: Protein modification > phosphorylation > CMGC protein kinase superfamily > CDK protein kinase families
